Urea degradation in Rhizopus azygosporus

Class: Nitrogen metabolism. Proteins placed by automatic annotation (unreviewed entries).

Sub-pathway: CO(2) and NH(3) from urea (urease route)
Step 1 of 1: urease (EC 3.5.1.5). Genes: CU097_002740 (A0A367IT15)
  urea + 2 H2O + H(+) = hydrogencarbonate + 2 NH4(+) [RHEA:20557]

Not placed at a step:
Other members. Genes: URE1_2 (CU097_014007, A0A367JW53), URE1_1 (CU097_000385, A0A367JZI2)
